Cell wall organisation > cutin and suberin > biosynthesis regulation > transcription factor (SHN)
Spirodela polyrhiza, MapMan bin assignment (PLAZA 5.0)

Identifier: 21.9.3.1
Parent bin: Cell wall organisation > cutin and suberin > biosynthesis regulation

Genes assigned to this bin (1):
- Spipo0G0090000
